Organism: Streptomyces abyssalis. Proteins placed by automatic annotation (unreviewed entries).

Sub-pathway: L-serine from 3-phospho-D-glycerate
Step 1 of 3: phosphoglycerate dehydrogenase (EC 1.1.1.95); 2-oxoglutarate reductase (EC 1.1.1.399). Genes: AN215_25780 (A0A1E7JH65)
  (2R)-3-phosphoglycerate + NAD(+) = 3-phosphooxypyruvate + NADH + H(+) [RHEA:12641]
  (R)-2-hydroxyglutarate + NAD(+) = 2-oxoglutarate + NADH + H(+) [RHEA:49612]
Step 2 of 3: phosphoserine transaminase (EC 2.6.1.52). Genes: serC (AN215_09135, A0A1E7JNH8)
  O-phospho-L-serine + 2-oxoglutarate = 3-phosphooxypyruvate + L-glutamate [RHEA:14329]
  4-(phosphooxy)-L-threonine + 2-oxoglutarate = (R)-3-hydroxy-2-oxo-4-phosphooxybutanoate + L-glutamate [RHEA:16573]

Pathway: L-serine biosynthesis (amino-acid biosynthesis) in Streptomyces abyssalis.
